Phytohormone action > signalling peptides > CRP (cysteine-rich-peptide) category > RALF/RALFL-peptide activity
Avicennia marina, MapMan bin assignment (PLAZA 5.0)

Identifier: 11.10.2.4
Parent bin: Phytohormone action > signalling peptides > CRP (cysteine-rich-peptide) category
Child terms with annotated genes: Phytohormone action > signalling peptides > CRP (cysteine-rich-peptide) category > RALF/RALFL-peptide activity > RALF/RALFL-precursor polypeptide (12); Phytohormone action > signalling peptides > CRP (cysteine-rich-peptide) category > RALF/RALFL-peptide activity > RALF-peptide receptor (CrRLK1L) (21); Phytohormone action > signalling peptides > CRP (cysteine-rich-peptide) category > RALF/RALFL-peptide activity > receptor CrRLK1L chaperone (LLG) (5)

Phytohormone action > signalling peptides > CRP (cysteine-rich-peptide) category > RALF/RALFL-peptide activity > RALF/RALFL-precursor polypeptide (12):
MSTRG.12900, MSTRG.14058, MSTRG.14353, MSTRG.17415, MSTRG.18168, MSTRG.20420, MSTRG.24340, MSTRG.27981, MSTRG.2874, MSTRG.5110, MSTRG.6803, MSTRG.9793

Phytohormone action > signalling peptides > CRP (cysteine-rich-peptide) category > RALF/RALFL-peptide activity > RALF-peptide receptor (CrRLK1L) (21):
MSTRG.2987, MSTRG.20547, MSTRG.11341, MSTRG.9161, MSTRG.3448, MSTRG.16295, MSTRG.7541, MSTRG.21698, MSTRG.8714, MSTRG.18934, MSTRG.12626, MSTRG.23710, MSTRG.5409, MSTRG.11513, MSTRG.2989, MSTRG.5485, MSTRG.18091, MSTRG.3449, MSTRG.21168, MSTRG.14376, MSTRG.20538

Phytohormone action > signalling peptides > CRP (cysteine-rich-peptide) category > RALF/RALFL-peptide activity > receptor CrRLK1L chaperone (LLG) (5):
MSTRG.15831, MSTRG.14351, MSTRG.7038, MSTRG.14520, MSTRG.7037
